Pathway: Notch signaling pathway - Leptopilina boulardi
KEGG pathway lbd04330
Organism: Leptopilina boulardi (Eukaryotes > Animals > Insects > Hymenoptera)
The steps and any description are KEGG's general ones. This genome's genes are matched to them by orthology.
Only part of this genome's gene assignments is listed here.
Class: Environmental Information Processing > Signal transduction

The Notch signaling pathway is an evolutionarily conserved, intercellular signaling mechanism essential for proper embryonic development in all metazoan organisms in the Animal kingdom. The Notch proteins (Notch1-Notch4 in vertebrates) are single-pass receptors that are activated by the Delta (or Delta-like) and Jagged/Serrate families of membrane-bound ligands. They are transported to the plasma membrane as cleaved, but otherwise intact polypeptides. Interaction with ligand leads to two additional proteolytic cleavages that liberate the Notch intracellular domain (NICD) from the plasma membrane. The NICD translocates to the nucleus, where it forms a complex with the DNA binding protein CSL, displacing a histone deacetylase (HDAc)-co-repressor (CoR) complex from CSL. Components of an activation complex, such as MAML1 and histone acetyltransferases (HATs), are recruited to the NICD-CSL complex, leading to the transcriptional activation of Notch target genes.

Interactions and regulation (reference wiring, genes placed by orthology):
- fng activates and inhibits N.
- N activates dx.
- N is linked to Su(H)/127277005 [RBPSUH] via Notch intracellular domain.
- Su(H)/127277005 [RBPSUH] binds Bx42.
- Su(H)/127277005 [RBPSUH] induces expression of Hey.
- Delta activates N.
- Ser activates and inhibits N.
- Tace activates N.
- numb inhibits N.
- The complex of aph-1 + Psn + pen-2 + Nct activates N.
- KAT2A/127284552 [EP300] activates Su(H)/127277005 [RBPSUH].
- dsh inhibits N.
- The complex of HDAC1/127286693 [HDAC1_2] + CtBP inhibits Su(H)/127277005 [RBPSUH].
- HDAC1/127286693 [HDAC1_2] inhibits Su(H)/127277005 [RBPSUH].
- The complex of HDAC1/127286693 [HDAC1_2] + 127281020 [CIR] inhibits Su(H)/127277005 [RBPSUH].

Genes:
- dsh (127283453): segment polarity protein dishevelled [K02353]
- N (127285077): Notch 1 [K02599]
- CtBP (127283427): C-terminal binding protein [K04496; EC 1.1.1.428]
- 127284552: CREB-binding protein-like isoform X1 [K04498; EC 2.3.1.48]
- Psn (127283993): presenilin 1 [K04505; EC 3.4.23.-]
- fng (127288455): fringe [K05948; EC 2.4.1.222]
- Delta (127282519): delta [K06051]
- Ser (127291624): protein jagged-1-like [K06052]
- 127277005: suppressor of hairless protein-like [K06053]
- Su(H) (127280439): suppressor of hairless protein-like [K06053]
- numb (127277519): numb [K06057]
- dx (127281038): deltex [K06058; EC 2.3.2.27]
- Tace (127289378): ADAM 17-like protease [K06059; EC 3.4.24.86]
- KAT2A (127288963): histone acetyltransferase KAT2A [K06062; EC 2.3.1.48]
- Bx42 (127278720): SNW domain-containing protein 1 [K06063]
- 127281020: CBF1 interacting corepressor [K06066]
- HDAC1 (127286119): histone deacetylase HDAC1 [K06067; EC 3.5.1.98]
- 127286693: histone deacetylase HDAC1-like [K06067; EC 3.5.1.98]
- pen-2 (127288716): presenilin enhancer 2 [K06170]
- Nct (127282941): nicastrin [K06171]
- aph-1 (127286296): gamma-secretase subunit APH-1 [K06172]
- Hey (127278609): hairy/enhancer-of-split related with YRPW motif protein-like [K09091]
